Organism: Chlamydomonas reinhardtii
Source: MapMan bin assignment (MapMan 3, JGI v5.5)

Genes assigned to this bin (1):
- CHLRE_11g476650v5 (uncharacterized protein)

MapMan bin: major CHO metabolism > degradation > starch > limit dextrinase/pullulanase;major CHO metabolism > synthesis > starch > debranching
Parent bin: major CHO metabolism > degradation > starch > limit dextrinase/pullulanase;major CHO metabolism > synthesis > starch
